Organism: Psychroflexus halocasei. Proteins placed by automatic annotation (unreviewed entries).

Sub-pathway: CTP from cytidine
Step 1 of 3: uridine/cytidine kinase (EC 2.7.1.48). Genes: SAMN05421540_11232 (A0A1H4DM09)
  cytidine + ATP = CMP + ADP + H(+) [RHEA:24674]
  uridine + ATP = UMP + ADP + H(+) [RHEA:16825]

Pathway: CTP biosynthesis via salvage pathway (pyrimidine metabolism) in Psychroflexus halocasei.
